# Flagellar assembly - Vagococcus teuberi
KEGG pathway vte02040
Organism: Vagococcus teuberi (Prokaryotes > Bacteria > Bacilli > Vagococcus)
The steps and any description are KEGG's general ones. This genome's genes are matched to them by orthology.
Class: Cellular Processes > Cell motility

[Genes]
  BHY08_04215: ABC transporter substrate-binding protein [K02424]
  BHY08_05465: RNA polymerase sigma factor RpoD [K03086]
  BHY08_06605: RNA polymerase sigma-54 factor [K03092]
